One subsystem of EMBL GEMs Desulfitobacterium dichloroeliminans LMG P 21439, a genome-scale metabolic model of Desulfitobacterium dichloroeliminans LMG P 21439: 4 reactions and 4 genes.
The model file names no subsystems; reactions are grouped by the subsystem or pathway that their identifiers have in BiGG, VMH, KEGG or MetaCyc, so a group may be only a fragment of its pathway.

- AMP + Inorganic triphosphate <-> ADP + Diphosphate in the cytosol. Adenylate kinase (Inorganic triphosphate) (EC 2.7.4.3), encoded by WP_015261006.1.
- CMP + H+ + H2O -> Ammonium + UMP in the cytosol. CMP deaminase (EC 3.5.4.12), encoded by WP_015263790.1.
- ATP + Ammonium + UTP -> ADP + CTP + 2 H+ + Phosphate in the cytosol. CTP synthase  NH3 (EC 6.3.4.2), encoded by WP_015263809.1.
- H+ + H2O + 5-Methylcytosine <-> Ammonium + Thymine in the cytosol. 5-Methylcytosine aminohydrolase (EC 3.5.4.1), encoded by WP_015260595.1.

Subsystem: Nucleotide Metabolism